One subsystem of AGORA2 Enterobacter cloacae ERR2221156, a genome-scale metabolic model of Enterobacter cloacae ERR2221156, version 2.01: 37 reactions and 42 genes.

1. 5-deoxyadenosine nuclosidase
   5-Deoxyadenosine + H2O → 5-deoxyribose + Adenine  (cytosol)

2. acetylglutamate kinase, EC 2.7.2.8
   N-acetyl-L-glutamate(2-) + ATP → N-acetyl-L-gamma-glutamyl phosphate(3-) + ADP  (cytosol)
   Genes: ERR2221156.contigs.RAST.CDS.396

3. Trans-aconitate methyltransferase, EC 2.1.1.144
   trans-Aconitate + S-Adenosyl-L-methionine → E-3-carboxy-2-pentenedioate 6-methyl ester + S-Adenosyl-L-homocysteine  (cytosol)
   Genes: ERR2221156.contigs.RAST.CDS.526

4. acetylornithine transaminase, EC 2.6.1.11
   N(2)-acetyl-L-ornithine + 2-Oxoglutarate ⇌ 2-acetamido-5-oxopentanoate + L-glutamate  (cytosol)
   Genes: ERR2221156.contigs.RAST.CDS.435

5. glutamate 5-kinase, EC 2.7.2.11
   ATP + L-glutamate → ADP + L-Glutamate 5-phosphate  (cytosol)
   Genes: ERR2221156.contigs.RAST.CDS.3144

6. Glutamate-5-semialdehyde dehydrogenase, reversible, EC 1.2.1.41
   L-Glutamate 5-phosphate + H+ + NADPH ⇌ L-Glutamate 5-semialdehyde + NADP+ + phosphate  (cytosol)
   Genes: ERR2221156.contigs.RAST.CDS.3143

7. Adenosylmethionine Decarboxylase, EC 4.1.1.50
   S-Adenosyl-L-methionine + H+ → S-Adenosylmethioninamine + CO2  (cytosol)
   Genes: ERR2221156.contigs.RAST.CDS.2318

8. allophanate hydrolase, EC 3.5.1.54
   Allophanate + H2O + 3 H+ → 2 CO2 + 2 Ammonium  (cytosol)
   Genes: ERR2221156.contigs.RAST.CDS.634 and ERR2221156.contigs.RAST.CDS.633

9. amidase, EC 3.5.1.4
   4-Guanidinobutanamide + H2O → 4-Guanidinobutanoate + Ammonium  (cytosol)
   Genes: ERR2221156.contigs.RAST.CDS.3163 or ERR2221156.contigs.RAST.CDS.904

10. amidase, EC 3.5.1.4
   H2O + 2-Phenylacetamide → Ammonium + phenylacetate  (cytosol)
   Genes: ERR2221156.contigs.RAST.CDS.3163 or ERR2221156.contigs.RAST.CDS.904

11. amidase, EC 3.5.1.4
   Acetamide + H2O → Acetate + Ammonium  (cytosol)
   Genes: ERR2221156.contigs.RAST.CDS.904 or ERR2221156.contigs.RAST.CDS.3163

12. amidase, EC 3.5.1.4
   Acrylamide + H2O → acrylate + Ammonium  (cytosol)
   Genes: ERR2221156.contigs.RAST.CDS.904 or ERR2221156.contigs.RAST.CDS.3163

13. Arginine deiminase, EC 3.5.3.6
   L-arginine + H2O → L-citrulline + Ammonium  (cytosol)
   Genes: ERR2221156.contigs.RAST.CDS.2902

14. arginine decarboxylase, EC 4.1.1.19
   L-arginine + H+ → agmatinium(2+) + CO2  (cytosol)
   Genes: ERR2221156.contigs.RAST.CDS.4458

15. agmatinase, EC 3.5.3.11
   agmatinium(2+) + H2O → Putrescine + Urea  (cytosol)
   Genes: ERR2221156.contigs.RAST.CDS.4457

16. Putrescine Transaminase, EC 2.6.1.29
   2-Oxoglutarate + Putrescine → 4-Aminobutanal + L-glutamate  (cytosol)
   Genes: ERR2221156.contigs.RAST.CDS.4619

17. urease, EC 3.5.1.5
   H2O + 2 H+ + Urea → CO2 + 2 Ammonium  (cytosol)
   Genes: (ERR2221156.contigs.RAST.CDS.4564 and ERR2221156.contigs.RAST.CDS.4563 and ERR2221156.contigs.RAST.CDS.4565) or (ERR2221156.contigs.RAST.CDS.4568 and ERR2221156.contigs.RAST.CDS.4562 and ERR2221156.contigs.RAST.CDS.4569 and ERR2221156.contigs.RAST.CDS.4566)

18. Arginine succinyltransferase, EC 2.3.1.109
   L-arginine + Succinyl-CoA → CoA + H+ + N2-Succinyl-L-arginine  (cytosol)
   Genes: ERR2221156.contigs.RAST.CDS.3742

19. Succinylarginine dihydrolase, EC 2.6.1.69
   2 H2O + 2 H+ + N2-Succinyl-L-arginine → CO2 + 2 Ammonium + N2-Succinyl-L-ornithine  (cytosol)
   Genes: ERR2221156.contigs.RAST.CDS.3744

20. Succinylornithine transaminase, EC 2.6.1.81
   2-Oxoglutarate + N2-Succinyl-L-ornithine → L-glutamate + N2-Succinyl-L-glutamate 5-semialdehyde  (cytosol)
   Genes: ERR2221156.contigs.RAST.CDS.3741

21. Succinylglutamic semialdehyde dehydrogenase, EC 1.2.1.71
   H2O + NAD+ + N2-Succinyl-L-glutamate 5-semialdehyde → 2 H+ + NADH + N2-Succinyl-L-glutamate  (cytosol)
   Genes: ERR2221156.contigs.RAST.CDS.3743

22. Succinylglutamate desuccinylase, EC 3.5.1.96
   H2O + N2-Succinyl-L-glutamate → L-glutamate + Succinate  (cytosol)
   Genes: ERR2221156.contigs.RAST.CDS.3745

23. Carbamate kinase, EC 2.7.2.2
   ATP + CO2 + Ammonium ⇌ ADP + Carbamoyl phosphate + 2 H+  (cytosol)
   Genes: ERR2221156.contigs.RAST.CDS.2901 or ERR2221156.contigs.RAST.CDS.3281

24. L-Erythro-4-Hydroxyglutamate:2-Oxoglutarate Aminotransferase, EC 2.6.1.1
   2-Oxoglutarate + erythro-4-hydroxy-L-glutamate(1-) → 4-hydroxy-2-oxoglutarate(2-) + L-glutamate  (cytosol)
   Genes: ERR2221156.contigs.RAST.CDS.3036 or ERR2221156.contigs.RAST.CDS.2084 or ERR2221156.contigs.RAST.CDS.577 or ERR2221156.contigs.RAST.CDS.1142

25. 2-dehydro-3-deoxy-phosphogluconate aldolase, EC 4.1.2.14
   4-hydroxy-2-oxoglutarate(2-) ⇌ glyoxylate + Pyruvate  (cytosol)
   Genes: (ERR2221156.contigs.RAST.CDS.4229 or ERR2221156.contigs.RAST.CDS.1036) and ERR2221156.contigs.RAST.CDS.4229

26. methylthioadenosine nucleosidase, EC 3.2.2.16
   5-Methylthioadenosine + H2O → 5-Methylthio-D-ribose + Adenine  (cytosol)
   Genes: ERR2221156.contigs.RAST.CDS.2356 and ERR2221156.contigs.RAST.CDS.2356

27. 5-methylthioribose kinase, EC 2.7.1.100
   5-Methylthio-D-ribose + ATP → 5-Methylthio-5-deoxy-D-ribose 1-phosphate + ADP + H+  (cytosol)
   Genes: ERR2221156.contigs.RAST.CDS.879

28. 5-Methylthioribose-1-Phosphate Isomerase, EC 5.3.1.23
   5-Methylthio-5-deoxy-D-ribose 1-phosphate ⇌ 5-Methylthio-5-deoxy-D-ribulose 1-phosphate  (cytosol)
   Genes: ERR2221156.contigs.RAST.CDS.880

29. 5-Methylthio-5-Deoxy-D-Ribulose 1-Phosphate Dehydratase, EC 4.2.1.109
   5-Methylthio-5-deoxy-D-ribulose 1-phosphate → 2,3-diketo-5-methylthio-1-phosphopentane + H2O  (cytosol)
   Genes: ERR2221156.contigs.RAST.CDS.884

30. L-ProlineNADP+ 5-oxidoreductase, EC 1.5.1.2
   NADP+ + L-proline ⇌ 1-Pyrroline-5-carboxylate + 2 H+ + NADPH  (cytosol)
   Genes: ERR2221156.contigs.RAST.CDS.3110

31. L-ProlineNAD+ 5-Oxidoreductase, EC 1.5.1.2, 1.5.99.8
   NAD+ + L-proline → 1-Pyrroline-5-carboxylate + 2 H+ + NADH  (cytosol)
   Genes: ERR2221156.contigs.RAST.CDS.3110

32. Proline Dehydrogenase, EC 1.5.-.-, 1.5.99.8
   FAD + L-proline → 1-Pyrroline-5-carboxylate + FADH2 + H+  (cytosol)
   Genes: ERR2221156.contigs.RAST.CDS.186

33. Proline dehydrogenase (trans-4-Hydroxy-L-proline), EC 1.5.99.8
   trans-4-hydroxy-L-proline + FAD ⇌ L-1-Pyrroline-3-hydroxy-5-carboxylate + FADH2 + H+  (cytosol)
   Genes: ERR2221156.contigs.RAST.CDS.186

34. Glutathionylspermidine amidase, EC 3.5.1.78
   Glutathionylspermidine + H2O → Reduced glutathione + Spermidine  (cytosol)
   Genes: ERR2221156.contigs.RAST.CDS.4503

35. Glutathionylspermidine synthetase, EC 6.3.1.8
   ATP + Reduced glutathione + Spermidine → ADP + Glutathionylspermidine + H+ + phosphate  (cytosol)
   Genes: ERR2221156.contigs.RAST.CDS.4503

36. Spermidine acetyltransferase, EC 2.3.1.57
   Acetyl-CoA + Spermidine → N(1)-acetylspermidinium(2+) + CoA + H+  (cytosol)
   Genes: ERR2221156.contigs.RAST.CDS.180

37. Spermidine acetyltransferase (N8), EC 2.3.1.57, 2.6.1.29
   Acetyl-CoA + Spermidine → CoA + H+ + N(8)-acetylspermidinium(2+)  (cytosol)
   Genes: ERR2221156.contigs.RAST.CDS.180

Subsystem: Arginine and proline metabolism